Tricarboxylic acid cycle in Lophiostoma macrostomum CBS 122681

Class: Carbohydrate metabolism. Proteins placed by automatic annotation (unreviewed entries).

Sub-pathway: succinate from succinyl-CoA (ligase route)
Step 1 of 1: succinate--CoA ligase (ADP-forming) (EC 6.2.1.5). Genes: K491DRAFT_691087 (A0A6A6TDQ3), K491DRAFT_690579 (A0A6A6TDV2)
  succinate + ATP + CoA = succinyl-CoA + ADP + phosphate [RHEA:17661]

Sub-pathway: fumarate from succinate (eukaryal route)
Step 1 of 1: succinate dehydrogenase (EC 1.3.5.1). Genes: K491DRAFT_610453 (A0A6A6SRJ7), K491DRAFT_768040 (A0A6A6T811), K491DRAFT_752725 (A0A6A6TTY6)
  a quinone + succinate = fumarate + a quinol [RHEA:40523]
